Organism: Pontibacillus chungwhensis BH030062. Proteins placed by automatic annotation (unreviewed entries).

Sub-pathway: L-threonine from L-aspartate
Step 1 of 5: aspartate kinase (EC 2.7.2.4). Genes: N780_16285 (A0A0A2VE37)
  L-aspartate + ATP = 4-phospho-L-aspartate + ADP [RHEA:23776]
Step 2 of 5: aspartate-semialdehyde dehydrogenase (EC 1.2.1.11). Genes: asd (N780_11210, A0A0A2VH36)
  L-aspartate 4-semialdehyde + phosphate + NADP(+) = 4-phospho-L-aspartate + NADPH + H(+) [RHEA:24284]
Step 3 of 5: homoserine dehydrogenase (EC 1.1.1.3). Genes: N780_03200 (A0A0A2UW22)
  L-homoserine + NADP(+) = L-aspartate 4-semialdehyde + NADPH + H(+) [RHEA:15761]
Step 4 of 5: homoserine kinase (EC 2.7.1.39). Genes: thrB (N780_03190, A0A0A2URY9)
  L-homoserine + ATP = O-phospho-L-homoserine + ADP + H(+) [RHEA:13985]
Step 5 of 5: threonine synthase (EC 4.2.3.1). Genes: N780_03195 (A0A0A2VAH6)
  O-phospho-L-homoserine + H2O = L-threonine + phosphate [RHEA:10840]

Pathway: L-threonine biosynthesis (amino-acid biosynthesis) in Pontibacillus chungwhensis BH030062.
